CTP biosynthesis via de novo pathway in Ureibacillus massiliensis 4400831 = CIP 108448 = CCUG 49529

Class: Pyrimidine metabolism. Proteins placed by automatic annotation (unreviewed entries).

Sub-pathway: UDP from UMP (UMPK route)
Step 1 of 1: UMP kinase (EC 2.7.4.22). Genes: pyrH (CD30_01610, A0A0A3JYG5)
  UMP + ATP = UDP + ADP [RHEA:24400]

Sub-pathway: CTP from UDP
Step 2 of 2: CTP synthase (glutamine hydrolyzing) (EC 6.3.4.2). Genes: pyrG (CD30_01235, A0A0A3JB97)
  UTP + L-glutamine + ATP + H2O = CTP + L-glutamate + ADP + phosphate + 2 H(+) [RHEA:26426]
  L-glutamine + H2O = L-glutamate + NH4(+) [RHEA:15889]
  UTP + NH4(+) + ATP = CTP + ADP + phosphate + 2 H(+) [RHEA:16597]
